MapMan bin: Chromatin organisation > histone chaperone activities > HIRA histone chaperone complex > component UBN
Species: Coffea canephora
Database: MapMan bin assignment (PLAZA 5.0)
Identifier: 12.2.3.2
Parent bin: Chromatin organisation > histone chaperone activities > HIRA histone chaperone complex

Genes assigned to this bin (1):
- Cc10_g12800
